Organism: Eucalyptus grandis
Source: MapMan bin assignment (PLAZA 5.0)

Genes assigned to this bin (1):
- LOC104433730 (OVARIAN TUMOR DOMAIN-containing deubiquitinating enzyme 1)

MapMan bin: Protein homeostasis > ubiquitin-proteasome system > ubiquitin-fold protein deconjugation > ubiquitin deconjugation > OTU deubiquitinase activities > deubiquitinase (OTU1)
Identifier: 19.2.3.1.2.1
Parent bin: Protein homeostasis > ubiquitin-proteasome system > ubiquitin-fold protein deconjugation > ubiquitin deconjugation > OTU deubiquitinase activities
